A KEGG organism pathway
Organism: Kitasatospora dryopteridis KL5 (Prokaryotes > Bacteria > Actinomycetota > Kitasatosporales)
Projected from a reference pathway through KEGG orthologs, so not all of it need apply to this organism.
Only part of this genome's gene assignments is listed here.

## Genes
- ligD (ACQ614_05930): bifunctional non-homologous end joining protein LigD [K01971; EC 6.5.1.1]
- ligD (ACQ614_33710): bifunctional non-homologous end joining protein LigD [K01971; EC 6.5.1.1]

This pathway is Non-homologous end-joining - Kitasatospora dryopteridis KL5.
KEGG pathway kdr03450
Class: Genetic Information Processing > Replication and repair

Nonhomologous end joining (NHEJ) eliminates DNA double-strand breaks (DSBs) by direct ligation. NHEJ involves binding of the KU heterodimer to double-stranded DNA ends, recruitment of DNA-PKcs (MRX complex in yeast), processing of ends, and recruitment of the DNA ligase IV (LIG4)-XRCC4 complex, which brings about ligation. A recent study shows that bacteria accomplish NHEJ using just two proteins (Ku and DNA ligase), whereas eukaryotes require many factors. NHEJ repairs DSBs at all stages of the cell cycle, bringing about the ligation of two DNA DSBs without the need for sequence homology, and so is error-prone.
